Pathway: Phenylalanine metabolism - Salinigranum rubrum
KEGG pathway srub00360
Organism: Salinigranum rubrum (Prokaryotes > Archaea > Methanobacteriota > Salinigranum)
Genes are placed on KEGG's reference pathway by orthology. The organism may not use every step.
Class: Metabolism > Amino acid metabolism

Reactions:
* Phenylacetic acid => Phenylacetyl-CoA. ATP + Phenylacetic acid + CoA <=> AMP + Diphosphate + Phenylacetyl-CoA (R02539, EC 6.2.1.30). Catalysed by phenylacetate-CoA ligase: C2R22_02285.
* Phenylacetyl-CoA => 2-(1,2-Epoxy-1,2-dihydrophenyl)acetyl-CoA. Phenylacetyl-CoA + Oxygen + NADPH + H+ <=> 2-(1,2-Epoxy-1,2-dihydrophenyl)acetyl-CoA + H2O + NADP+ (R09838, EC 1.14.13.149). Catalysed by ring-1,2-phenylacetyl-CoA epoxidase subunit PaaA: C2R22_17805; ring-1,2-phenylacetyl-CoA epoxidase subunit PaaC: C2R22_17820.
* 2-(1,2-Epoxy-1,2-dihydrophenyl)acetyl-CoA <=> 2-Oxepin-2(3H)-ylideneacetyl-CoA (R09837, EC 5.3.3.18). Catalysed by 2-(1,2-epoxy-1,2-dihydrophenyl)acetyl-CoA isomerase: C2R22_17705.
* 3-Oxo-5,6-dehydrosuberyl-CoA => 5-Carboxy-2-pentenoyl-CoA. 3-Oxo-5,6-dehydrosuberyl-CoA + CoA <=> 5-Carboxy-2-pentenoyl-CoA + Acetyl-CoA (R09839, EC 2.3.1.223). Catalysed by 2-(1,2-epoxy-1,2-dihydrophenyl)acetyl-CoA isomerase: C2R22_17705.
* (3S)-3-Hydroxyadipyl-CoA => 3-Oxoadipyl-CoA. (3S)-3-Hydroxyadipyl-CoA + NAD+ <=> 3-Oxoadipyl-CoA + NADH + H+ (R06941, EC 1.1.1.157). Catalysed by 3-hydroxybutyryl-CoA dehydrogenase: C2R22_08425, C2R22_12720, C2R22_17690.
* Phenylpyruvate <=> L-Phenylalanine. L-Phenylalanine + 2-Oxoglutarate <=> Phenylpyruvate + L-Glutamate (R00694, EC 2.6.1.1). Catalysed by aspartate aminotransferase: C2R22_04050, C2R22_06190, C2R22_09780, C2R22_15600, C2R22_04405.
* 2-Phenylacetamide => Phenylacetic acid. 2-Phenylacetamide + H2O <=> Phenylacetic acid + Ammonia (R02540, EC 3.5.1.4). Catalysed by amidase: C2R22_00885, C2R22_20285, C2R22_03220.
* L-Phenylalanine => 2-Phenylacetamide. L-Phenylalanine + Oxygen <=> 2-Phenylacetamide + CO2 (R00698, EC 1.11.1.21). Catalysed by catalase-peroxidase: katG (C2R22_07580).
* Phenylethyl alcohol <=> Phenylacetaldehyde. Phenylethyl alcohol + NAD+ <=> Phenylacetaldehyde + NADH + H+ (R02611, EC 1.1.1.90). Catalysed by aryl-alcohol dehydrogenase: C2R22_17680.
